Organism: Halopenitus persicus CBA1233, genome GCF_002355635.1 (Euryarchaeota); 2 of 9 orthologous groups of one pathway present.

- KdsA, 3-deoxy-D-manno-octulosonic acid (KDO) 8-phosphate synthase (COG2877; EC 2.5.1.55): CPZ00_RS01390 (WP_096389028.1, 271 aa)
  D-arabinose 5-phosphate + phosphoenolpyruvate + H2O = 3-deoxy-alpha-D-manno-2-octulosonate-8-phosphate + phosphate
- KdsB, CMP-2-keto-3-deoxyoctulosonic acid synthetase (COG1212; EC 2.7.7.38): CPZ00_RS15510 (WP_172861737.1, 397 aa)
  3-deoxy-alpha-D-manno-oct-2-ulosonate + CTP = CMP-3-deoxy-beta-D-manno-octulosonate + diphosphate
Not found in this genome: LpxA (COG1043), LpxC (COG0774), LpxD (COG1044), LpxB (COG0763), LpxK (COG1663), KdtA (COG1519), LpxP (COG1560)

Pathway or system: Lipid A biosynthesis.
